# Thiamine metabolism - Brevibacterium linens BS258
KEGG pathway bly00730
Organism: Brevibacterium linens BS258 (Prokaryotes > Bacteria > Actinomycetota > Brevibacterium)
Derived from the reference map by orthology, which does not show that the pathway is active here.
Class: Metabolism > Metabolism of cofactors and vitamins

## Thiamine salvage pathway, HMP/HET => TMP (module M00899, complete in this genome)
Step 1: 5-(2-Hydroxyethyl)-4-methylthiazole => 4-Methyl-5-(2-phosphooxyethyl)thiazole. ATP + 5-(2-Hydroxyethyl)-4-methylthiazole <=> ADP + 4-Methyl-5-(2-phosphooxyethyl)thiazole (R04448, EC 2.7.1.50). Catalysed by hydroxyethylthiazole kinase: A2T55_13450.
Step 2: New starting compound: 4-Amino-5-hydroxymethyl-2-methylpyrimidine => 4-Amino-2-methyl-5-(phosphooxymethyl)pyrimidine. ATP + 4-Amino-5-hydroxymethyl-2-methylpyrimidine <=> ADP + 4-Amino-2-methyl-5-(phosphooxymethyl)pyrimidine (R03471, EC 2.7.1.49). Catalysed by hydroxymethylpyrimidine/phosphomethylpyrimidine kinase: A2T55_13440.
Step 3: 4-Amino-2-methyl-5-(phosphooxymethyl)pyrimidine => 4-Amino-5-hydroxymethyl-2-methylpyrimidine diphosphate. ATP + 4-Amino-2-methyl-5-(phosphooxymethyl)pyrimidine <=> ADP + 4-Amino-5-hydroxymethyl-2-methylpyrimidine diphosphate (R04509, EC 2.7.4.7). Catalysed by hydroxymethylpyrimidine/phosphomethylpyrimidine kinase: A2T55_13440.
Step 4: 4-Amino-5-hydroxymethyl-2-methylpyrimidine diphosphate + 4-Methyl-5-(2-phosphooxyethyl)thiazole => Thiamin monophosphate. 4-Amino-5-hydroxymethyl-2-methylpyrimidine diphosphate + 4-Methyl-5-(2-phosphooxyethyl)thiazole <=> Diphosphate + Thiamin monophosphate (R03223, EC 2.5.1.3). Catalysed by thiamine-phosphate pyrophosphorylase: A2T55_07540, A2T55_13445.

## Thiamine biosynthesis, prokaryotes, AIR (+ DXP/glycine) => TMP/TPP (module M00895, partly present)
Step 1: Sulfur-carrier protein => Adenylyl-[sulfur-carrier protein]. Reaction R07459. No gene is listed for this step.
Step 2: Adenylyl-[sulfur-carrier protein] => Thiocarboxy-[sulfur-carrier protein]. Reaction R07461. No gene is listed for this step.
Step 3: New starting compound: Glycine => Iminoglycine. Glycine + Oxygen <=> Iminoglycine + Hydrogen peroxide (R07463, EC 1.4.3.19). Catalysed by glycine oxidase: A2T55_07535.
Step 4: 1-Deoxy-D-xylulose 5-phosphate + Iminoglycine + Thiocarboxy-[sulfur-carrier protein] => 2-[(2R,5Z)-2-Carboxy-4-methylthiazol-5(2H)-ylidene]ethyl phosphate. 1-Deoxy-D-xylulose 5-phosphate + Iminoglycine + Thiocarboxy-[sulfur-carrier protein] <=> 2-[(2R,5Z)-2-Carboxy-4-methylthiazol-5(2H)-ylidene]ethyl phosphate + Sulfur-carrier protein + 2 H2O (R10247, EC 2.8.1.10). Catalysed by thiazole synthase: A2T55_07525.
Step 5: 2-[(2R,5Z)-2-Carboxy-4-methylthiazol-5(2H)-ylidene]ethyl phosphate => 2-(2-Carboxy-4-methylthiazol-5-yl)ethyl phosphate. Reaction R09977. No gene is listed for this step.
Step 6: New starting compound: Aminoimidazole ribotide => 4-Amino-2-methyl-5-(phosphooxymethyl)pyrimidine. Aminoimidazole ribotide + S-Adenosyl-L-methionine <=> 4-Amino-2-methyl-5-(phosphooxymethyl)pyrimidine + 5'-Deoxyadenosine + L-Methionine + Formate + CO (R03472, EC 4.1.99.17). Catalysed by phosphomethylpyrimidine synthase: A2T55_02805.
Step 7: 4-Amino-2-methyl-5-(phosphooxymethyl)pyrimidine => 4-Amino-5-hydroxymethyl-2-methylpyrimidine diphosphate. Reaction R04509 (A2T55_13440), as in step 3 of module M00899.
Step 8: 4-Amino-5-hydroxymethyl-2-methylpyrimidine diphosphate + 2-(2-Carboxy-4-methylthiazol-5-yl)ethyl phosphate => Thiamin monophosphate. 4-Amino-5-hydroxymethyl-2-methylpyrimidine diphosphate + 2-(2-Carboxy-4-methylthiazol-5-yl)ethyl phosphate <=> Thiamin monophosphate + Diphosphate + CO2 (R10712, EC 2.5.1.3). Catalysed by thiamine-phosphate pyrophosphorylase: A2T55_07540, A2T55_13445.
Step 9: Thiamin monophosphate => Thiamin diphosphate. ATP + Thiamin monophosphate <=> ADP + Thiamin diphosphate (R00617, EC 2.7.4.16). Catalysed by thiamine-monophosphate kinase: A2T55_12015.

## Further reactions
* Thiamin monophosphate => Thiamine. Thiamin monophosphate + H2O <=> Thiamine + Orthophosphate (R02135, EC 3.1.3.100). Catalysed by ribosome biogenesis GTPase / thiamine phosphate phosphatase: A2T55_08060.
* Thiamin diphosphate => Thiamin monophosphate. Thiamin diphosphate + H2O <=> Thiamin monophosphate + Orthophosphate (R00615, EC 3.6.1.-). Catalysed by ribosome biogenesis GTPase / thiamine phosphate phosphatase: A2T55_08060.
* Thiamin diphosphate => Thiamin triphosphate. Thiamin diphosphate + ADP <=> Thiamin triphosphate + AMP (R11319, EC 2.7.4.3). Catalysed by adenylate kinase: A2T55_06025.
* Thiamine => 4-Amino-5-hydroxymethyl-2-methylpyrimidine + 5-(2-Hydroxyethyl)-4-methylthiazole. Thiamine + H2O <=> 4-Amino-5-hydroxymethyl-2-methylpyrimidine + 5-(2-Hydroxyethyl)-4-methylthiazole + H+ (R02133, EC 3.5.99.2). Catalysed by thiaminase (transcriptional activator TenA): A2T55_03760, A2T55_13435.
* 4-Amino-5-aminomethyl-2-methylpyrimidine => 4-Amino-5-hydroxymethyl-2-methylpyrimidine. 4-Amino-5-aminomethyl-2-methylpyrimidine + H2O <=> 4-Amino-5-hydroxymethyl-2-methylpyrimidine + Ammonia (R09993, EC 3.5.99.2). Catalysed by thiaminase (transcriptional activator TenA): A2T55_03760, A2T55_13435.
* D-Glyceraldehyde 3-phosphate + Pyruvate => 1-Deoxy-D-xylulose 5-phosphate. Pyruvate + D-Glyceraldehyde 3-phosphate <=> 1-Deoxy-D-xylulose 5-phosphate + CO2 (R05636, EC 2.2.1.7). Catalysed by 1-deoxy-D-xylulose-5-phosphate synthase: A2T55_10445.
* [Enzyme]-cysteine + L-Cysteine => [Enzyme]-S-sulfanylcysteine. [Enzyme]-cysteine + L-Cysteine <=> [Enzyme]-S-sulfanylcysteine + L-Alanine (R07460, EC 2.8.1.7). Catalysed by cysteine desulfurase: A2T55_12410, A2T55_13420.

## Modules complete in this genome
* Thiamine salvage pathway, HMP/HET => TMP (M00899)
